Organism: Acidiplasma cupricumulans. Proteins placed by automatic annotation (unreviewed entries).

Member: 7-carboxy-7-deazaguanine synthase (EC 4.3.99.3). Genes: queE (AOG55_08130, A0A0Q0RRP2)
  6-carboxy-5,6,7,8-tetrahydropterin + H(+) = 7-carboxy-7-carbaguanine + NH4(+) [RHEA:27974]
Member: 7-cyano-7-deazaguanine synthase (EC 6.3.4.20). Genes: queC (AOG55_02905, A0A0Q0VIZ3)
  7-carboxy-7-carbaguanine + NH4(+) + 2 ATP = 7-cyano-7-carbaguanine + 2 AMP + 2 diphosphate + 2 H(+) [RHEA:27982]

Pathway: 7-cyano-7-deazaguanine biosynthesis (purine metabolism) in Acidiplasma cupricumulans.
